AGORA2 Methanobrevibacter ruminantium M1: Tyrosine metabolism
Organism: Methanobrevibacter ruminantium M1
4 reactions and 8 genes.
Reactions are grouped by the subsystem they have in other AGORA2 strains.

- 3,4-Dihydroxymandelaldehyde + H+ + NADH <-> 3,4-Dihydroxyphenylethyleneglycol + NAD+ in the cytoplasm. 3, 4-Dihydroxyphenylethyleneglycol:NAD+ Oxidoreductase (EC 1.1.1.1), encoded by g.224117.CDS.1767 or g.224117.CDS.2091.
- NAD+ + Prephenate -> 3-(4-hydroxyphenyl)pyruvate + CO2 + NADH in the cytoplasm. prephenate dehydrogenase (EC 1.3.1.12), encoded by g.224117.CDS.1074 or g.224117.CDS.988.
- 2-Oxoglutarate + L-tyrosine <-> 3-(4-hydroxyphenyl)pyruvate + L-glutamate in the cytoplasm. Tyrosine Transaminase (EC 2.6.1.1, 2.6.1.5, 2.6.1.57, 2.6.1.9), encoded by g.224117.CDS.452 or g.224117.CDS.1097 or g.224117.CDS.101 or g.224117.CDS.384 or (g.224117.CDS.101 and unknown gene).
- NADP+ + Prephenate -> 3-(4-hydroxyphenyl)pyruvate + CO2 + NADPH in the cytoplasm. PrephenateNADP+ oxidoreductase(decarboxylating) (EC 1.3.1.13), encoded by g.224117.CDS.1074 or g.224117.CDS.988.

Genes: g.224117.CDS.1767, g.224117.CDS.2091, g.224117.CDS.1074, g.224117.CDS.988, g.224117.CDS.452, g.224117.CDS.1097, g.224117.CDS.101, g.224117.CDS.384